AGORA2 Alkalibaculum bacchi DSM 22112 Ga0244545 101: CoA synthesis
Organism: Alkalibaculum bacchi DSM 22112 Ga0244545 101
8 reactions and 10 genes.

- apoprotein + CoA -> acyl carrier protein + H+ + adenosine 3,5-bismonophosphate(4-) in the cytosol. acyl-carrier protein synthase (EC 2.7.8.7), encoded by DES36_RS13090 or DES36_RS00070 or DES36_RS13085. MetaNetX MNXR81542.
- 2-Dehydropantoate + H+ + NADPH <-> NADP+ + (R)-Pantoate in the cytosol. 2 dehydropantoate 2 reductase (EC 1.1.1.169), encoded by DES36_RS09640 or DES36_RS11955. MetaNetX MNXR1788.
- ATP + (R)-Pantothenate -> D-4-Phosphopantothenate + ADP + H+ in the cytosol. Pantothenate Kinase (EC 2.7.1.33), encoded by DES36_RS04590. Rhea 16376; KEGG R03018; MetaNetX MNXR103050.
- D-4-Phosphopantothenate + ATP + L-cysteine -> N-((R)-4-Phosphopantothenoyl)-L-cysteine + AMP + H+ + Diphosphate in the cytosol. Phosphopantothenate-Cysteine Ligase (EC 6.3.2.-, 6.3.2.5), encoded by DES36_RS07730 or DES36_RS07725. Rhea 25159; KEGG R04230; MetaNetX MNXR103120.
- N-((R)-4-Phosphopantothenoyl)-L-cysteine + H+ -> CO2 + Pantetheine 4-phosphate in the cytosol. Phosphopantothenoylcysteine Decarboxylase (EC 4.1.1.36), encoded by DES36_RS07730 and (DES36_RS07730 or DES36_RS07725). Rhea 16796; KEGG R03269; MetaNetX MNXR103098.
- ATP + H+ + Pantetheine 4-phosphate -> Dephospho-CoA + Diphosphate in the cytosol. Phosphopantetheine Adenylyltransferase (Ec 2.7.7.3), encoded by DES36_RS02875. MetaNetX MNXR4514.
- ATP + Dephospho-CoA -> ADP + CoA + H+ in the cytosol. Dephospho Coenzyme A Kinase (EC 2.7.1.24), encoded by DES36_RS00645. Rhea 18248; KEGG R00130; MetaNetX MNXR97762.
- D-4-Phosphopantothenate + CTP + L-cysteine -> N-((R)-4-Phosphopantothenoyl)-L-cysteine + CMP + H+ + Diphosphate in the cytosol. (R)-4-Phosphopantothenate:L-Cysteine Ligase Ec:6.3.2.5, encoded by DES36_RS07725 or DES36_RS07730. MetaNetX MNXR4400.